A KEGG organism pathway
Organism: Christiangramia salexigens (Prokaryotes > Bacteria > Bacteroidota > Christiangramia)
Derived from the reference map by orthology, which does not show that the pathway is active here.

## Genes
  LPB144_12600: phosphopyruvate hydratase [K01689; EC 4.2.1.11]
  LPB144_07330: polyribonucleotide nucleotidyltransferase [K00962; EC 2.7.7.8]
  LPB144_01510: DEAD/DEAH box helicase [K11927; EC 5.6.2.7]
  LPB144_10400: ribonuclease R [K12573; EC 3.1.13.1]
  LPB144_04415: ATP-dependent RNA helicase [K05592; EC 5.6.2.7]
  LPB144_04300: recombinase RecQ [K03654; EC 5.6.2.4]
  LPB144_06480: ATP-dependent DNA helicase RecQ [K03654; EC 5.6.2.4]
  LPB144_07120: transcription termination factor Rho [K03628]
  LPB144_02680: ribonuclease Y [K18682; EC 3.1.-.-]
  LPB144_01640: 6-phosphofructokinase [K00850; EC 2.7.1.11]
  LPB144_03460: 6-phosphofructokinase [K00850; EC 2.7.1.11]
  LPB144_01835: molecular chaperone DnaK [K04043]
  LPB144_09130: chaperonin GroL [K04077; EC 5.6.1.7]
  LPB144_02870: polyphosphate kinase 1 [K00937; EC 2.7.4.1]
  LPB144_03565: polyphosphate kinase 1 [K00937; EC 2.7.4.1]
  LPB144_05980: tRNA nucleotidyltransferase [K00974; EC 2.7.7.72, 3.1.3.-, 3.1.4.-]

The pathway described above: RNA degradation - Christiangramia salexigens
KEGG pathway grl03018
Class: Genetic Information Processing > Folding, sorting and degradation
